A KEGG organism pathway
Organism: Clupea harengus (Atlantic herring) (Eukaryotes > Animals > Fishes > other Teleostei)
Genes are placed on KEGG's reference pathway by orthology. The organism may not use every step.

Reaction sequence 1 (genes listed for only part of it):
1. L-Aspartate => Iminoaspartate. L-Aspartate + NAD+ <=> Iminoaspartate + NADH + H+ (R07410, EC 1.4.1.21). Catalysed by aspartate dehydrogenase: aspdh (105894962). Alternatively: L-Aspartate + NADP+ <=> Iminoaspartate + NADPH + H+ (R07407, EC 1.4.1.21). Catalysed by aspartate dehydrogenase: aspdh.
2. Iminoaspartate => Quinolinate. Reaction R04292. No gene is listed for this step.
3. Quinolinate => Nicotinate D-ribonucleotide. Nicotinate D-ribonucleotide + Diphosphate + CO2 <=> Quinolinate + 5-Phospho-alpha-D-ribose 1-diphosphate (R03348, EC 2.4.2.19). Catalysed by nicotinate-nucleotide pyrophosphorylase (carboxylating): 105897385.
4. Nicotinate D-ribonucleotide <=> Deamino-NAD+. ATP + Nicotinate D-ribonucleotide <=> Diphosphate + Deamino-NAD+ (R03005, EC 2.7.7.1, 2.7.7.18). Catalysed by nicotinamide mononucleotide adenylyltransferase: nmnat2 (105898900), nmnat1 (105898923), nmnat3 (105912789).
5. Deamino-NAD+ => NAD+. ATP + Deamino-NAD+ + L-Glutamine + H2O <=> AMP + Diphosphate + NAD+ + L-Glutamate (R00257, EC 6.3.5.1). Catalysed by NAD+ synthase (glutamine-hydrolysing): nadsyn1 (105913324).

Further reactions:
* Nicotinate D-ribonucleotide <=> Nicotinate. Nicotinate D-ribonucleotide + Diphosphate + ADP + Orthophosphate <=> Nicotinate + 5-Phospho-alpha-D-ribose 1-diphosphate + ATP + H2O + H+ (R01724, EC 6.3.4.21). Catalysed by nicotinate phosphoribosyltransferase: naprt (105910289).
* Nicotinate D-ribonucleotide => Nicotinate D-ribonucleoside. Nicotinate D-ribonucleotide + H2O <=> Nicotinate D-ribonucleoside + Orthophosphate (R03346, EC 3.1.3.5). Catalysed by 5'-nucleotidase: nt5c2l1 (105890782), nt5c2b (105891044), nt5c1aa (105892243), 105894157, 105895584, 105895607, nt5m (105896464), 105899417, 105900438, nt5c1ab (105902124), nt5c2a (105911585); 5'-nucleotidase: nt5e (105897081).
* Nicotinate D-ribonucleoside <=> Nicotinate. Nicotinate D-ribonucleoside + Orthophosphate <=> Nicotinate + alpha-D-Ribose 1-phosphate + H+ (R02295, EC 2.4.2.1). Catalysed by purine-nucleoside phosphorylase: pnp4b (105896180), 105903825, pnp6 (105904487), pnp4a (105912247), 116224656.
* Nicotinate D-ribonucleoside => Nicotinate D-ribonucleotide. Nicotinate D-ribonucleotide + ADP <=> Nicotinate D-ribonucleoside + ATP (R03347, EC 2.7.1.173). Catalysed by nicotinamide/nicotinate riboside kinase: mibp (105900942), nmrk2 (105907080), mibp2 (122130277), nmrk1 (122132260).
* Deamino-NAD+ => Nicotinate D-ribonucleotide. Deamino-NAD+ + H2O <=> AMP + Nicotinate D-ribonucleotide (R03004, EC 3.6.1.22, 3.6.1.9). Catalysed by ectonucleotide pyrophosphatase/phosphodiesterase family member 1/3: enpp1 (105894442), 105909028; NAD+ diphosphatase: nudt12 (105890471), nudt13 (105909083).
* NAD+ => Nicotinamide. NAD+ + H2O <=> Nicotinamide + ADP-ribose (R00102, EC 3.2.2.6). Catalysed by ADP-ribosyl cyclase 1: 105894086, 105900065, 105902689; NAD(+) hydrolase SARM1: sarm1 (105898205).
* 1-Methylnicotinamide => N1-Methyl-4-pyridone-5-carboxamide. 1-Methylnicotinamide + Oxygen + H2O <=> N1-Methyl-4-pyridone-5-carboxamide + Hydrogen peroxide + H+ (R04085, EC 1.2.3.1). Catalysed by aldehyde oxidase: aox5 (105905663), aox6 (105905679).
* 1-Methylnicotinamide => N1-Methyl-2-pyridone-5-carboxamide. 1-Methylnicotinamide + Oxygen + H2O <=> N1-Methyl-2-pyridone-5-carboxamide + Hydrogen peroxide + H+ (R08408, EC 1.2.3.1). Catalysed by aldehyde oxidase: aox5, aox6.
* NAD+ => Nicotinamide D-ribonucleotide. NAD+ + H2O <=> AMP + Nicotinamide D-ribonucleotide (R00103, EC 3.6.1.22, 3.6.1.9). Catalysed by ectonucleotide pyrophosphatase/phosphodiesterase family member 1/3: enpp1, 105909028; NAD+ diphosphatase: nudt12, nudt13.
* Nicotinamide D-ribonucleotide <=> NAD+. ATP + Nicotinamide D-ribonucleotide <=> Diphosphate + NAD+ (R00137, EC 2.7.7.1, 2.7.7.18). Catalysed by nicotinamide mononucleotide adenylyltransferase: nmnat2, nmnat1, nmnat3.
* NAD+ => NADP+. ATP + NAD+ <=> ADP + NADP+ (R00104, EC 2.7.1.23). Catalysed by NAD+ kinase: nadkb (105889521), nadk2 (105893355).
* NADP+ => Nicotinamide. NADP+ + Nicotinate <=> Nicotinamide + Nicotinic acid adenine dinucleotide phosphate (R00119, EC 2.4.99.20). Catalysed by ADP-ribosyl cyclase 1: 105894086, 105900065, 105902689.
* NAD+ => Nicotinamide. NAD+ + Histone N6-acetyl-L-lysine + H2O <=> Nicotinamide + Histone-L-lysine + O-Acetyl-ADP-ribose + H+ (R10633, EC 2.3.1.286). Catalysed by NAD-dependent protein deacetylase sirtuin 1: sirt1 (105906114); NAD-dependent protein deacetylase sirtuin 2: sirt2 (122129064), 122130545; NAD-dependent protein deacetylase sirtuin 3: sirt3 (105892937), si:dkey-103i16.6 (105911299); NAD-dependent protein deacetylase/lipoamidase sirtuin 4: sirt4 (105889209); NAD-dependent protein deacetylase sirtuin 5: 105899433, sirt5 (105910741); NAD-dependent protein deacetylase sirtuin 6: sirt6 (105896319), 116219482; NAD-dependent protein deacetylase sirtuin 7: sirt7 (105901581).
* NAD+ => Nicotinamide. NAD+ + Protein N6-acetyl-L-lysine + H2O <=> Nicotinamide + Protein lysine + O-Acetyl-ADP-ribose + H+ (R10634, EC 2.3.1.286). Catalysed by NAD-dependent protein deacetylase sirtuin 1: sirt1; NAD-dependent protein deacetylase sirtuin 2: sirt2, 122130545; NAD-dependent protein deacetylase sirtuin 3: sirt3, si:dkey-103i16.6; NAD-dependent protein deacetylase/lipoamidase sirtuin 4: sirt4; NAD-dependent protein deacetylase sirtuin 5: 105899433, sirt5; NAD-dependent protein deacetylase sirtuin 6: sirt6, 116219482; NAD-dependent protein deacetylase sirtuin 7: sirt7.
* NAD+ <=> NADP+. NADPH + NAD+ + H+ <=> NADP+ + NADH + H+ (R13176, EC 7.1.1.1). Catalysed by proton-translocating NAD(P)+ transhydrogenase: nnt (105909333), nnt2 (122130281).
* Nicotinamide D-ribonucleotide <=> Nicotinamide. Nicotinamide D-ribonucleotide + Diphosphate <=> Nicotinamide + 5-Phospho-alpha-D-ribose 1-diphosphate (R01271, EC 2.4.2.12). Catalysed by nicotinamide phosphoribosyltransferase: nampt1 (105896742), nampt2 (105912295).
* Nicotinamide D-ribonucleotide => Nicotinamide-beta-riboside. Nicotinamide D-ribonucleotide + H2O <=> Nicotinamide-beta-riboside + Orthophosphate (R02323, EC 3.1.3.5). Catalysed by 5'-nucleotidase: nt5c2l1, nt5c2b, nt5c1aa, 105894157, 105895584, 105895607, nt5m, 105899417, 105900438, nt5c1ab, nt5c2a; 5'-nucleotidase: nt5e.
* Nicotinamide-beta-riboside <=> Nicotinamide. Nicotinamide-beta-riboside + Orthophosphate <=> Nicotinamide + alpha-D-Ribose 1-phosphate (R02294, EC 2.4.2.1). Catalysed by purine-nucleoside phosphorylase: pnp4b, 105903825, pnp6, pnp4a, 116224656.
* Nicotinamide-beta-riboside => Nicotinamide D-ribonucleotide. ATP + Nicotinamide-beta-riboside <=> ADP + Nicotinamide D-ribonucleotide (R02324, EC 2.7.1.22). Catalysed by nicotinamide/nicotinate riboside kinase: mibp, nmrk2, mibp2, nmrk1.

Name of this pathway: Nicotinate and nicotinamide metabolism - Clupea harengus (Atlantic herring)
KEGG pathway char00760
Class: Metabolism > Metabolism of cofactors and vitamins

Modules complete in this genome:
* NAD biosynthesis, tryptophan => quinolinate => NAD (M00912)
